# Carbohydrate metabolism > plastidial glycolysis > ATP-dependent phosphofructokinase

Organism: Secale cereale
Source: MapMan bin assignment (PLAZA 5.0)

Genes assigned to this bin (7):
GWHGASIY021936, GWHGASIY021975, GWHGASIY024920, GWHGASIY024928, GWHGASIY026362, GWHGASIY026374, GWHGASIY029102

Identifier: 3.12.1
Parent bin: Carbohydrate metabolism > plastidial glycolysis
